Organism: Citrus clementina
Source: MapMan bin assignment (PLAZA 5.0)

Genes assigned to this bin (12):
LOC18035736, LOC18038908, LOC18039766, LOC18049968, LOC18038907, LOC18039377, LOC18055993, LOC18047777, LOC18035980, LOC18053876, LOC18054303, LOC18035739

MapMan bin: Solute transport > primary active transport > P-type ATPase superfamily > P3 family > P3A-type proton-translocating ATPase (AHA)
Identifier: 24.1.2.3.1
Parent bin: Solute transport > primary active transport > P-type ATPase superfamily > P3 family
